EMBL GEMs Prevotella paludivivens DSM 17968 JCM 13650: Central Metabolism
Organism: Prevotella paludivivens DSM 17968 JCM 13650
4 reactions and 5 genes.
The model file names no subsystems; reactions are grouped by the subsystem or pathway that their identifiers have in BiGG, VMH, KEGG or MetaCyc, so a group may be only a fragment of its pathway.

1. Fumarate reductase / succinate dehydrogenase (irreversible) (periplasmic, membrane potential dissipating)
   Menaquinone 8 [cytosol] + Succinate [cytosol] + 2 H+ [periplasm] → Fumarate [cytosol] + 2 H+ [cytosol] + Menaquinol 8 [cytosol]
   Genes: WP_018463451.1 and WP_018463452.1 and WP_026234355.1

2. Isobutyryl-CoA mutase, EC 5.4.99.13
   Butanoyl-CoA ⇌ Isobutyryl-CoA  (cytosol)

3. Inositol 2-dehydrogenase, EC 1.1.1.18
   Myo-Inositol + NAD+ → H+ + NADH + 2-Inosose  (cytosol)
   Genes: WP_018462262.1

4. Pyruvate,phosphate dikinase., EC 2.7.9.1
   ATP + Phosphate + Pyruvate → AMP + H+ + Phosphoenolpyruvate + Diphosphate  (cytosol)
   Genes: WP_018463239.1

Genes: WP_018463451.1, WP_018463452.1, WP_026234355.1, WP_018462262.1, WP_018463239.1